Organism: Opisthocomus hoazin. Proteins placed by automatic annotation (unreviewed entries).

Sub-pathway: D-glyceraldehyde 3-phosphate and acetaldehyde from 2-deoxy-alpha-D-ribose 1-phosphate
Step 2 of 2: deoxyribose-phosphate aldolase (EC 4.1.2.4). Genes: N306_14659 (A0A091WQZ0)
  2-deoxy-D-ribose 5-phosphate = D-glyceraldehyde 3-phosphate + acetaldehyde [RHEA:12821]

Pathway: 2-deoxy-D-ribose 1-phosphate degradation (carbohydrate degradation) in Opisthocomus hoazin.
